Glutathione metabolism in Streptomyces jumonjinensis

Class: Sulfur metabolism. Proteins placed by automatic annotation (unreviewed entries).

Member: gamma-glutamyltransferase (EC 2.3.2.2); glutathione gamma-glutamate hydrolase (EC 3.4.19.13). Genes: ggt (FF041_21645, A0A646KK90)
  an N-terminal (5-L-glutamyl)-[peptide] + an alpha-amino acid = 5-L-glutamyl amino acid + an N-terminal L-alpha-aminoacyl-[peptide] [RHEA:23904]
  an S-substituted glutathione + H2O = an S-substituted L-cysteinylglycine + L-glutamate [RHEA:59468]
  glutathione + H2O = L-cysteinylglycine + L-glutamate [RHEA:28807]
